FAD biosynthesis in Erysipelothrix inopinata

Class: Cofactor biosynthesis. Proteins placed by automatic annotation (unreviewed entries).

Sub-pathway: FAD from FMN
Step 1 of 1: FAD synthase (EC 2.7.7.2); riboflavin kinase (EC 2.7.1.26). Genes: H9L01_08195 (A0A7G9RXM0)
  FMN + ATP + H(+) = FAD + diphosphate [RHEA:17237]
  riboflavin + ATP = FMN + ADP + H(+) [RHEA:14357]
